Histidine metabolism in Micromonospora peucetia DSM 43363
Subsystem of EMBL GEMs Micromonospora peucetia DSM 43363, a genome-scale metabolic model of Micromonospora peucetia DSM 43363. It holds 16 reactions and 19 genes.
The model file names no subsystems; reactions are grouped by the subsystem or pathway that their identifiers have in BiGG, VMH, KEGG or MetaCyc, so a group may be only a fragment of its pathway.

1. Allantoate amidinohydrolase  reversible, EC 3.5.3.4
   Allantoate + H2O ⇌ (-)-Ureidoglycolate + Urea  (cytosol)
   Genes: WP_091621821.1

2. Phosphoribosylpyrophosphate synthetase, EC 2.7.6.1
   ATP + Alpha-D-Ribose 5-phosphate ⇌ AMP + H+ + 5-Phospho-alpha-D-ribose 1-diphosphate  (cytosol)
   Genes: WP_091623073.1 or WP_091628212.1

3. ATP phosphoribosyltransferase, EC 2.4.2.17
   ATP + 5-Phospho-alpha-D-ribose 1-diphosphate → Diphosphate + 1-(5-Phosphoribosyl)-ATP  (cytosol)
   Genes: WP_091632871.1

4. Phosphoribosyl-ATP pyrophosphatase, EC 3.6.1.31
   H2O + 1-(5-Phosphoribosyl)-ATP → H+ + Diphosphate + 1-(5-Phosphoribosyl)-AMP  (cytosol)
   Genes: WP_088947482.1

5. Phosphoribosyl-AMP cyclohydrolase, EC 3.5.4.19
   H2O + 1-(5-Phosphoribosyl)-AMP → 1-(5-Phosphoribosyl)-5-[(5-phosphoribosylamino)methylideneamino]imidazole-4-carboxamide  (cytosol)
   Genes: WP_091635476.1

6. 1-(5-phosphoribosyl)-5-[(5-phosphoribosylamino)methylideneamino)imidazole-4-carboxamide isomerase, EC 5.3.1.16
   1-(5-Phosphoribosyl)-5-[(5-phosphoribosylamino)methylideneamino]imidazole-4-carboxamide ⇌ 5-[(5-phospho-1-deoxyribulos-1-ylamino)methylideneamino]-1-(5-phosphoribosyl)imidazole-4-carboxamide  (cytosol)
   Genes: WP_091629780.1

7. Imidazole-glycerol-3-phosphate synthase, EC 4.1.3.-
   L-Glutamine + 5-[(5-phospho-1-deoxyribulos-1-ylamino)methylideneamino]-1-(5-phosphoribosyl)imidazole-4-carboxamide → 5-Amino-1-(5-Phospho-D-ribosyl)imidazole-4-carboxamide + D-erythro-1-(Imidazol-4-yl)glycerol 3-phosphate + L-Glutamate + H+  (cytosol)
   Genes: WP_091629791.1

8. Imidazoleglycerol-phosphate dehydratase, EC 4.2.1.19
   D-erythro-1-(Imidazol-4-yl)glycerol 3-phosphate → H2O + 3-(Imidazol-4-yl)-2-oxopropyl phosphate  (cytosol)
   Genes: WP_091629772.1

9. Histidinol-phosphate transaminase, EC 2.6.1.9
   L-Glutamate + 3-(Imidazol-4-yl)-2-oxopropyl phosphate → 2-Oxoglutarate + L-Histidinol phosphate  (cytosol)
   Genes: WP_091626719.1 or WP_091628751.1 or WP_091629769.1

10. Histidinol-phosphatase, EC 3.1.3.15
   H2O + L-Histidinol phosphate → L-Histidinol + Phosphate  (cytosol)
   Genes: WP_091627430.1

11. Histidinol dehydrogenase, EC 1.1.1.23
   H2O + L-Histidinol + 2 NAD+ → 3 H+ + L-Histidine + 2 NADH  (cytosol)
   Genes: WP_091629767.1

12. Histidase r, EC 4.3.1.3
   L-Histidine → Ammonium + Urocanate  (cytosol)
   Genes: WP_091621832.1 or WP_091630265.1

13. Urocanase, EC 4.2.1.49
   H2O + Urocanate → 4-Imidazolone-5-propanoate  (cytosol)
   Genes: WP_091621817.1

14. Imidazolonepropionase, EC 3.5.2.7
   H2O + 4-Imidazolone-5-propanoate → H+ + N-Formimidoyl-L-glutamate  (cytosol)
   Genes: WP_091621828.1

15. FORGLUIH, EC 3.5.3.13
   2 H+ + H2O + N-Formimidoyl-L-glutamate → Ammonia + N-Formyl-L-glutamate  (cytosol)
   Genes: WP_091621825.1

16. N-Formyl-L-glutamate amidohydrolase, EC 3.5.1.68
   H2O + N-Formyl-L-glutamate → Formate + L-Glutamate + 2 H+  (cytosol)